One subsystem of AGORA2 Ruminococcus bromii ERR2221220, a genome-scale metabolic model of Ruminococcus bromii ERR2221220, version 2.01: 9 reactions and 15 genes.

- 2 ATP + L-glutamine + Water + Bicarbonate -> 2 ADP + Carbamoyl phosphate + L-glutamate + 2 proton + hydrogenphosphate in the cytosol. Carbamoyl-Phosphate Synthase (Glutamine-Hydrolysing) (EC 6.3.5.5), encoded by ERR2221220.contigs.RAST.CDS.849 and ERR2221220.contigs.RAST.CDS.850. Rhea 18636; KEGG R00575; MetaNetX MNXR96485.
- L-aspartate + Carbamoyl phosphate -> N-Carbamoyl-L-aspartate + proton + hydrogenphosphate in the cytosol. aspartate carbamoyltransferase (EC 2.1.3.2), encoded by ERR2221220.contigs.RAST.CDS.2046. Rhea 20016; KEGG R01397; MetaNetX MNXR96080.
- (S)-dihydroorotate + Water <-> N-Carbamoyl-L-aspartate + proton in the cytosol. Dihydroorotase (EC 3.5.2.3), encoded by ERR2221220.contigs.RAST.CDS.1502. Rhea 24299; KEGG R01993; MetaNetX MNXR97428.
- ATP + L-glutamine + Water + UTP -> ADP + CTP + L-glutamate + 2 proton + hydrogenphosphate in the cytosol. CTP Synthase (Glutamine) (EC 6.3.4.2), encoded by ERR2221220.contigs.RAST.CDS.851. Rhea 26429; KEGG R00573; MetaNetX MNXR96945.
- (S)-dihydroorotate + Ubiquinone-8 -> Orotate + Ubiquinol-8 in the cytosol. dihydoorotic acid dehydrogenase (quinone8) (EC 1.3.5.2), encoded by ERR2221220.contigs.RAST.CDS.80 and ERR2221220.contigs.RAST.CDS.79. MetaNetX MNXR68704.
- Orotate + 5-Phospho-alpha-D-ribose 1-diphosphate -> Orotidine 5-phosphate + Diphosphate in the cytosol. Orotidine-5-phosphate pyrophosphate phosphoribosyltransferase (EC 2.4.2.10), encoded by ERR2221220.contigs.RAST.CDS.1226. MetaNetX MNXR69599.
- proton + Orotidine 5-phosphate -> Carbon dioxide + UMP in the cytosol. Orotidine-5-Phosphate Decarboxylase (EC 4.1.1.23), encoded by ERR2221220.contigs.RAST.CDS.1500. Rhea 11599; KEGG R00965; MetaNetX MNXR102190.
- (S)-dihydroorotate + Menaquinone 8 -> Menaquinol 8 + Orotate in the cytosol. dihydroorotic acid (menaquinone-8) (EC 1.3.5.2), encoded by ERR2221220.contigs.RAST.CDS.79 and ERR2221220.contigs.RAST.CDS.80. MetaNetX MNXR26702.
- alpha-D-Ribose 5-phosphate + uracil <-> Water + Pseudouridine 5-phosphate in the cytosol. yUMP synthetase (EC 4.2.1.70), encoded by (ERR2221220.contigs.RAST.CDS.1604 and ERR2221220.contigs.RAST.CDS.1829) or (ERR2221220.contigs.RAST.CDS.1398 and unknown genes and ERR2221220.contigs.RAST.CDS.695 and ERR2221220.contigs.RAST.CDS.1791 and ERR2221220.contigs.RAST.CDS.2105). MetaNetX MNXR70083.

Subsystem: Pyrimidine synthesis